Pathway: Other glycan degradation - Streptomyces halobius
KEGG pathway shau00511
Organism: Streptomyces halobius (Prokaryotes > Bacteria > Actinomycetota > Streptomyces)
The steps and any description are KEGG's general ones. This genome's genes are matched to them by orthology.
Only part of this genome's gene assignments is listed here.
Class: Metabolism > Glycan biosynthesis and metabolism

Genes
K9S39_10395: exo-alpha-sialidase [K01186; EC 3.2.1.18]
K9S39_31715: glycoside hydrolase [K01186; EC 3.2.1.18]
K9S39_37145: glycoside hydrolase [K01186; EC 3.2.1.18]
K9S39_06725: DUF4981 domain-containing protein [K01190; EC 3.2.1.23]
K9S39_17805: family 20 glycosylhydrolase [K12373; EC 3.2.1.52]
K9S39_28655: beta-N-acetylhexosaminidase [K12373; EC 3.2.1.52]
